# Cell cycle organisation > mitosis and meiosis > sister chromatid separation

Organism: Spirodela polyrhiza
Source: MapMan bin assignment (PLAZA 5.0)

Cell cycle organisation > mitosis and meiosis > sister chromatid separation > cohesin regulator complex (7):
Spipo0G0179000, Spipo10G0023700, Spipo11G0064000, Spipo11G0064100, Spipo21G0007200, Spipo6G0007100, Spipo9G0054800

Cell cycle organisation > mitosis and meiosis > sister chromatid separation > cohesin loading (2):
Spipo2G0087800, Spipo3G0009200

Cell cycle organisation > mitosis and meiosis > sister chromatid separation > cohesin establishment (6):
- Spipo10G0014900
- Spipo12G0017000
- Spipo12G0044100
- Spipo13G0009400
- Spipo1G0038700
- Spipo5G0044000

Cell cycle organisation > mitosis and meiosis > sister chromatid separation > cohesin dissociation (2):
Spipo11G0058500 Spipo15G0024100

Cell cycle organisation > mitosis and meiosis > sister chromatid separation > spindle assembly checkpoint machinery (8):
- Spipo12G0040400
- Spipo15G0025500
- Spipo1G0060100
- Spipo20G0018800
- Spipo3G0104900
- Spipo6G0063800
- Spipo8G0004900
- Spipo9G0051400

Cell cycle organisation > mitosis and meiosis > sister chromatid separation > meiosis II spindle orientation (2):
- Spipo0G0041600
- Spipo0G0163400

Identifier: 13.3.4
Parent bin: Cell cycle organisation > mitosis and meiosis
Child terms with annotated genes: Cell cycle organisation > mitosis and meiosis > sister chromatid separation > cohesin regulator complex (7); Cell cycle organisation > mitosis and meiosis > sister chromatid separation > cohesin loading (2); Cell cycle organisation > mitosis and meiosis > sister chromatid separation > cohesin establishment (6); Cell cycle organisation > mitosis and meiosis > sister chromatid separation > cohesin dissociation (2); Cell cycle organisation > mitosis and meiosis > sister chromatid separation > spindle assembly checkpoint machinery (8); Cell cycle organisation > mitosis and meiosis > sister chromatid separation > meiosis II spindle orientation (2)
